EMBL GEMs Mycobacterium haemophilum DSM 44634 ATCC 29548: 1 2 Propanediol Catabolism
Organism: Mycobacterium haemophilum DSM 44634 ATCC 29548
3 reactions and 1 gene.
The model file names no subsystems; reactions are grouped by the subsystem or pathway that their identifiers have in BiGG, VMH, KEGG or MetaCyc, so a group may be only a fragment of its pathway.

- (R)-Propane-1,2-diol => H2O + Propanal in the cytosol. R Propane 1 2 diol dehydratase, no gene assigned.
- H+ + NADH + Propanal <=> NAD+ + 1-Propanol in the cytosol. Alcohol dehydrogenase Propanal (EC 1.1.1.202), no gene assigned.
- CoA + NAD+ + Propanal <=> H+ + NADH + Propanoyl-CoA in the cytosol. Methylmalonate-semialdehyde dehydrogenase (propanol) (EC 1.2.1.87), encoded by WP_054880644.1.